EIF5A hypusination in Methanosarcina lacustris Z-7289

Class: Protein modification. Proteins placed by automatic annotation (unreviewed entries).

Member: deoxyhypusine synthase (EC 2.5.1.46). Genes: dys (MSLAZ_1190, A0A0E3S2T1), dys (MSLAZ_2518, A0A0E3S433)
  [eIF5A protein]-L-lysine + spermidine = [eIF5A protein]-deoxyhypusine + propane-1,3-diamine [RHEA:33299]
